EMBL GEMs Acholeplasma equifetale ATCC 29724: Pyrimidine metabolism
Organism: Acholeplasma equifetale ATCC 29724
3 reactions and 3 genes.
The model file names no subsystems; reactions are grouped by the subsystem or pathway that their identifiers have in BiGG, VMH, KEGG or MetaCyc, so a group may be only a fragment of its pathway.

- DCMP + H+ + H2O ⇌ DUMP + Ammonium in the cytosol. DCMP deaminase (EC 3.5.4.12), encoded by WP_026399595.1.
- Cytosine + Alpha-D-Ribose 1-phosphate → Cytidine + Phosphate in the cytosol. Pyrimidine-nucleoside phosphorylase (cytosine) (EC 2.4.2.2), encoded by WP_026399517.1.
- ITP + Uridine → H+ + IDP + UMP in the cytosol. Uridine kinase (ITP:Uridine) (EC 2.7.1.48), encoded by WP_051614372.1.

Genes: WP_026399595.1, WP_026399517.1, WP_051614372.1